A KEGG organism pathway
Organism: Vibrio atlanticus (Prokaryotes > Bacteria > other Gammaproteobacteria > Vibrio)
Genes are placed on KEGG's reference pathway by orthology. The organism may not use every step.

Genes:
  VS_IIr1243: ribosomal RNA 16S [K01977]
  VS_r0045: ribosomal RNA 16S [K01977]
  VS_r0303: ribosomal RNA 16S [K01977]
  VS_r0563: ribosomal RNA 16S [K01977]
  VS_r2719: ribosomal RNA 16S [K01977]
  VS_r2991: ribosomal RNA 16S [K01977]
  VS_r3063: ribosomal RNA 16S [K01977]
  VS_r3112: ribosomal RNA 16S [K01977]
  VS_IIr1234: ribosomal RNA 23S [K01980]
  VS_r0054: ribosomal RNA 23S [K01980]
  VS_r0307: ribosomal RNA 23S [K01980]
  VS_r0568: ribosomal RNA 23S [K01980]
  VS_r2715: ribosomal RNA 23S [K01980]
  VS_r2986: ribosomal RNA 23S [K01980]
  VS_r3059: ribosomal RNA 23S [K01980]
  VS_r3105: ribosomal RNA 23S [K01980]
  VS_IIr1232: ribosomal RNA 5S [K01985]
  VS_IIr1233: ribosomal RNA 5S [K01985]
  VS_r0058: ribosomal RNA 5S [K01985]
  VS_r0311: ribosomal RNA 5S [K01985]
  VS_r0572: ribosomal RNA 5S [K01985]
  VS_r2712: ribosomal RNA 5S [K01985]
  VS_r2714: ribosomal RNA 5S [K01985]
  VS_r2985: ribosomal RNA 5S [K01985]
  VS_r3058: ribosomal RNA 5S [K01985]
  VS_r3104: ribosomal RNA 5S [K01985]
  VS_2057: 30S ribosomal protein S1 [K02945]
  VS_2353: ribosomal protein S2 [K02967]
  VS_2825: Ribosomal protein S3 [K02982]
  VS_2808: ribosomal protein S4 [K02986]
  VS_2814: Ribosomal protein S5 [K02988]
  VS_0280: ribosomal protein S6 [K02990]
  VS_2836: ribosomal protein S7 [K02992]
  VS_2817: ribosomal protein S8 [K02994]
  VS_0430: ribosomal protein S9 [K02996]
  VS_2833: 30S ribosomal protein S10 [K02946]
  VS_2809: Ribosomal protein S11 [K02948]
  VS_2837: ribosomal protein S12 [K02950]
  VS_2810: ribosomal protein S13 [K02952]
  VS_2818: ribosomal protein S14 [K02954]
  VS_2479: Similar to ribosomal protein S15 [K02956]
  VS_2558: Ribosomal protein S16 [K02959]
  VS_2822: ribosomal protein S17 [K02961]
  VS_0281: Ribosomal protein S18 [K02963]
  VS_2828: Ribosomal protein S19 [K02965]
  VS_0533: 30S ribosomal protein S20 [K02968]
  VS_0400: ribosomal protein S21 [K02970]
  VS_2967: ribosomal protein L1 [K02863]
  VS_2829: Ribosomal protein L2 [K02886]
  VS_2832: 50S ribosomal protein L3 [K02906]
  VS_2831: Ribosomal protein L4 [K02926]
  VS_2819: ribosomal protein L5 [K02931]
  VS_2816: ribosomal protein L6 [K02933]
  VS_0282: ribosomal protein L9 [K02939]
  VS_2965: Ribosomal protein L10 [K02864]
  VS_2968: ribosomal protein L11 [K02867]
  VS_2964: putative ribosomal protein L7/L12 [K02935]
  VS_0429: ribosomal protein L13 [K02871]
  VS_2821: 50S ribosomal protein L14 [K02874]
  VS_2812: Ribosomal protein L15 [K02876]
  VS_2824: 50S ribosomal protein L16 [K02878]
  VS_2806: ribosomal protein L17 [K02879]
  VS_2815: ribosomal protein L18 [K02881]
  VS_2555: ribosomal protein L19 [K02884]
  rplT (VS_1231): 50S ribosomal subunit protein L20 [K02887]
  VS_0361: 50S ribosomal protein L21 [K02888]
  VS_2826: Ribosomal protein L22 [K02890]
  VS_2830: Ribosomal protein L23 [K02892]
  VS_2820: 50S ribosomal protein L24 [K02895]
  VS_1861: ribosomal protein L25 [K02897]
  VS_0362: 50S ribosomal protein L27 [K02899]
  VS_0183: Ribosomal protein L28 [K02902]
  VS_2823: 50S ribosomal protein L29 [K02904]
  VS_2813: Ribosomal protein L30 [K02907]
  VS_2366: Ribosomal protein L31 [K02909]
  VS_2897: ribosomal protein L31 [K02909]
  VS_1020: 50S ribosomal protein L32 [K02911]
  VS_0184: Ribosomal protein L33 [K02913]
  VS_0006: ribosomal protein L34 [K02914]
  rpmI (VS_1230): 50S ribosomal protein L35 [K02916]
  rpmJ (VS_2810.1): 50S ribosomal subunit protein L36 [K02919]

The pathway described above: Ribosome - Vibrio atlanticus
KEGG pathway vsp03010
Class: Genetic Information Processing > Translation
